Organism: Natronoarchaeum philippinense. Proteins placed by automatic annotation (unreviewed entries).

Sub-pathway: acetate and pyruvate from L-glutamate
Step 1 of 4: methylaspartate mutase (EC 5.4.99.1). Genes: glmS (SAMN06269185_0476, A0A285N3Z4), glmE (SAMN06269185_0477, A0A285N4D0)
  (2S,3S)-3-methyl-L-aspartate = L-glutamate [RHEA:12857]
Step 2 of 4: methylaspartate ammonia-lyase (EC 4.3.1.2). Genes: SAMN06269185_0478 (A0A285N912)
  (2S,3S)-3-methyl-L-aspartate = mesaconate + NH4(+) [RHEA:12829]

Pathway: L-glutamate degradation via mesaconate pathway (amino-acid degradation) in Natronoarchaeum philippinense.
